Organism: Paraneptunicella aestuarii NBU2194, genome GCF_019900845.1 (Gammaproteobacteria); 4 of 7 orthologous groups of one pathway present.

- Dcd, dCTP deaminase (COG0717; EC 3.5.4.13): KIH87_RS14180 (WP_232358513.1, 195 aa)
- Dut, dUTP pyrophosphatase (dUTPase) (COG0756; EC 3.6.1.23): KIH87_RS00235 (WP_232359539.1, 151 aa)
- ThyA, Thymidylate synthase (COG0207; EC 2.1.1.45): KIH87_RS15595 (WP_232358775.1, 277 aa)
- Tmk, Thymidylate kinase (COG0125; EC 2.7.4.9): KIH87_RS08770 (WP_232361155.1, 205 aa)
Not found in this genome: NrdD (COG1328), Dut2 (COG4508), ThyX (COG1351)

Pathway or system: Thymidylate biosynthesis.
